Terpenoid backbone biosynthesis - Hymenobacter monticola
KEGG pathway hmt00900
Organism: Hymenobacter monticola (Prokaryotes > Bacteria > Bacteroidota > Hymenobacter)
Genes are placed on KEGG's reference pathway by orthology. The organism may not use every step.
Class: Metabolism > Metabolism of terpenoids and polyketides

Terpenoids, also known as isoprenoids, are a large class of natural products consisting of isoprene (C5) units. There are two biosynthetic pathways, the mevalonate pathway and the non-mevalonate pathway or the MEP/DOXP pathway, for the terpenoid building blocks: isopentenyl diphosphate (IPP) and dimethylallyl diphosphate (DMAPP). The action of prenyltransferases then generates higher-order building blocks: geranyl diphosphate (GPP), farsenyl diphosphate (FPP), and geranylgeranyl diphosphate (GGPP), which are the precursors of monoterpenoids (C10), sesquiterpenoids (C15), and diterpenoids (C20), respectively. Condensation of these building blocks gives rise to the precursors of sterols (C30) and carotenoids (C40). The MEP/DOXP pathway is absent in higher animals and fungi, but in green plants the MEP/DOXP and mevalonate pathways co-exist in separate cellular compartments. The MEP/DOXP pathway, operating in the plastids, is responsible for the formation of essential oil monoterpenes and linalyl acetate, some sesquiterpenes, diterpenes, and carotenoids and phytol. The mevalonate pathway, operating in the cytosol, gives rise to triterpenes, sterols, and most sesquiterpenes.

C5 isoprenoid biosynthesis, non-mevalonate pathway (module M00096, partly present)
1. D-Glyceraldehyde 3-phosphate + Pyruvate <=> 1-Deoxy-D-xylulose 5-phosphate. Pyruvate + D-Glyceraldehyde 3-phosphate <=> 1-Deoxy-D-xylulose 5-phosphate + CO2 (R05636, EC 2.2.1.7). Catalysed by 1-deoxy-D-xylulose-5-phosphate synthase: dxs (MTP16_05070).
2. 1-Deoxy-D-xylulose 5-phosphate => 2-C-Methyl-D-erythritol 4-phosphate. 2-C-Methyl-D-erythritol 4-phosphate + NADP+ <=> 1-Deoxy-D-xylulose 5-phosphate + NADPH + H+ (R05688, EC 1.1.1.267). Catalysed by 1-deoxy-D-xylulose-5-phosphate reductoisomerase: MTP16_00120.
3. 2-C-Methyl-D-erythritol 4-phosphate => 4-(Cytidine 5'-diphospho)-2-C-methyl-D-erythritol. 2-C-Methyl-D-erythritol 4-phosphate + CTP <=> 4-(Cytidine 5'-diphospho)-2-C-methyl-D-erythritol + Diphosphate (R05633, EC 2.7.7.60). Catalysed by 2-C-methyl-D-erythritol 4-phosphate cytidylyltransferase: MTP16_03090.
4. 4-(Cytidine 5'-diphospho)-2-C-methyl-D-erythritol => 2-Phospho-4-(cytidine 5'-diphospho)-2-C-methyl-D-erythritol. 4-(Cytidine 5'-diphospho)-2-C-methyl-D-erythritol + ATP <=> 2-Phospho-4-(cytidine 5'-diphospho)-2-C-methyl-D-erythritol + ADP (R05634, EC 2.7.1.148). Catalysed by 4-diphosphocytidyl-2-C-methyl-D-erythritol kinase: ispE (MTP16_11430).
5. 2-Phospho-4-(cytidine 5'-diphospho)-2-C-methyl-D-erythritol => 2-C-Methyl-D-erythritol 2,4-cyclodiphosphate. 2-Phospho-4-(cytidine 5'-diphospho)-2-C-methyl-D-erythritol <=> 2-C-Methyl-D-erythritol 2,4-cyclodiphosphate + CMP (R05637, EC 4.6.1.12). Catalysed by 2-C-methyl-D-erythritol 2,4-cyclodiphosphate synthase: ispF (MTP16_07345).
6. 2-C-Methyl-D-erythritol 2,4-cyclodiphosphate => 1-Hydroxy-2-methyl-2-butenyl 4-diphosphate. 2-C-Methyl-D-erythritol 2,4-cyclodiphosphate + 2 Reduced ferredoxin <=> 1-Hydroxy-2-methyl-2-butenyl 4-diphosphate + H2O + 2 Oxidized ferredoxin (R08689, EC 1.17.7.1). Catalysed by (E)-4-hydroxy-3-methylbut-2-enyl-diphosphate synthase: ispG (MTP16_18995). Alternatively: 1-Hydroxy-2-methyl-2-butenyl 4-diphosphate + H2O + Oxidized flavodoxin <=> 2-C-Methyl-D-erythritol 2,4-cyclodiphosphate + Reduced flavodoxin (R10859, EC 1.17.7.3). Catalysed by (E)-4-hydroxy-3-methylbut-2-enyl-diphosphate synthase: ispG.
7. 1-Hydroxy-2-methyl-2-butenyl 4-diphosphate => Isopentenyl diphosphate. 1-Hydroxy-2-methyl-2-butenyl 4-diphosphate + 2 Reduced ferredoxin + 2 H+ <=> Isopentenyl diphosphate + 2 Oxidized ferredoxin + H2O (R05884, EC 1.17.7.4). Catalysed by 4-hydroxy-3-methylbut-2-en-1-yl diphosphate reductase: MTP16_10625, MTP16_18125.
8. Isopentenyl diphosphate <=> Dimethylallyl diphosphate. Reaction R01123. No gene is listed for this step.

C10-C20 isoprenoid biosynthesis, bacteria (module M00364, partly present)
1. Dimethylallyl diphosphate + Isopentenyl diphosphate => Geranyl diphosphate. Dimethylallyl diphosphate + Isopentenyl diphosphate <=> Diphosphate + Geranyl diphosphate (R01658, EC 2.5.1.1). Catalysed by geranylgeranyl diphosphate synthase, type II: MTP16_06165.
2. Geranyl diphosphate + Isopentenyl diphosphate => trans,trans-Farnesyl diphosphate. Geranyl diphosphate + Isopentenyl diphosphate <=> Diphosphate + trans,trans-Farnesyl diphosphate (R02003, EC 2.5.1.10). Catalysed by geranylgeranyl diphosphate synthase, type II: MTP16_06165.
3. trans,trans-Farnesyl diphosphate + Isopentenyl diphosphate => Geranylgeranyl diphosphate. trans,trans-Farnesyl diphosphate + Isopentenyl diphosphate <=> Diphosphate + Geranylgeranyl diphosphate (R02061, EC 2.5.1.29). Catalysed by geranylgeranyl diphosphate synthase, type II: MTP16_06165.

Further reactions
  Acetyl-CoA <=> Acetoacetyl-CoA. 2 Acetyl-CoA <=> CoA + Acetoacetyl-CoA (R00238, EC 2.3.1.9). Catalysed by acetyl-CoA C-acetyltransferase: MTP16_20000.
  (S)-3-Hydroxy-3-methylglutaryl-CoA => (R)-Mevalonate. (R)-Mevalonate + CoA + 2 NADP+ <=> (S)-3-Hydroxy-3-methylglutaryl-CoA + 2 NADPH + 2 H+ (R02082, EC 1.1.1.34). Catalysed by hydroxymethylglutaryl-CoA reductase (NADPH): MTP16_02850.
  1-Hydroxy-2-methyl-2-butenyl 4-diphosphate => Dimethylallyl diphosphate. Dimethylallyl diphosphate + 2 Oxidized ferredoxin + H2O <=> 1-Hydroxy-2-methyl-2-butenyl 4-diphosphate + 2 Reduced ferredoxin + 2 H+ (R08210, EC 1.17.7.4). Catalysed by 4-hydroxy-3-methylbut-2-en-1-yl diphosphate reductase: MTP16_10625, MTP16_18125.
  trans,trans-Farnesyl diphosphate => di-trans,poly-cis-Undecaprenyl diphosphate. trans,trans-Farnesyl diphosphate + 8 Isopentenyl diphosphate <=> di-trans,poly-cis-Undecaprenyl diphosphate + 8 Diphosphate (R06447, EC 2.5.1.31). Catalysed by undecaprenyl diphosphate synthase: MTP16_08840.
  trans,trans-Farnesyl diphosphate => all-trans-Octaprenyl diphosphate. trans,trans-Farnesyl diphosphate + 5 Isopentenyl diphosphate <=> all-trans-Octaprenyl diphosphate + 5 Diphosphate (R09248, EC 2.5.1.90). Catalysed by octaprenyl-diphosphate synthase: MTP16_14155.

Compounds on the reference map, across all species
Pyruvate; Acetyl-CoA; D-Glyceraldehyde 3-phosphate; Isopentenyl diphosphate; Dimethylallyl diphosphate; Acetoacetyl-CoA; Geranyl diphosphate; Geranylgeranyl diphosphate; (S)-3-Hydroxy-3-methylglutaryl-CoA; (R)-Mevalonate; trans,trans-Farnesyl diphosphate; (R)-5-Phosphomevalonate; (2E,6E)-Farnesol; (R)-5-Diphosphomevalonate; all-trans-Hexaprenyl diphosphate; cis-1,4-Polyisoprene; 2-trans,6-trans-Farnesal; all-trans-Nonaprenyl diphosphate; all-trans-Octaprenyl diphosphate; all-trans-Heptaprenyl diphosphate; Protein C-terminal S-farnesyl-L-cysteine; di-trans,poly-cis-Undecaprenyl diphosphate; Protein C-terminal S-farnesyl-L-cysteine methyl ester; Phytyl diphosphate; ditrans,polycis-Polyprenyl diphosphate; Polyprenol; 2-C-Methyl-D-erythritol 4-phosphate; 4-(Cytidine 5'-diphospho)-2-C-methyl-D-erythritol; 2-Phospho-4-(cytidine 5'-diphospho)-2-C-methyl-D-erythritol; 1-Deoxy-D-xylulose 5-phosphate; 2-C-Methyl-D-erythritol 2,4-cyclodiphosphate; 1-Hydroxy-2-methyl-2-butenyl 4-diphosphate; Isoprene; 2-cis,6-trans-Farnesyl diphosphate; all-trans-Decaprenyl diphosphate; trans,octacis-Decaprenyl diphosphate; Farnesylcysteine; 2-cis,6-cis-Farnesyl diphosphate; tritrans,heptacis-Undecaprenyl diphosphate; trans,polycis-Polyprenyl diphosphate; S-Farnesyl protein; trans,trans-Farnesyl phosphate; Isopentenyl phosphate; (R)-Mevalonate 3-phosphate; (R)-Mevalonate 3,5-bisphosphate; trans-Anhydromevalonate 5-phosphate

Related pathways
  Glycolysis / Gluconeogenesis; Ubiquinone and other terpenoid-quinone biosynthesis; Cysteine and methionine metabolism; Carotenoid biosynthesis
